Organism: Solanum lycopersicum
Source: MapMan bin assignment (PLAZA 5.0)

Genes assigned to this bin (1):
- LOC101249677 (sister chromatid cohesion protein SCC4)

MapMan bin: Cell cycle organisation > mitosis and meiosis > sister chromatid separation > cohesin loading > SCC2-SCC4 adherin complex > adherin (SCC4)
Identifier: 13.3.4.2.1.2
Parent bin: Cell cycle organisation > mitosis and meiosis > sister chromatid separation > cohesin loading > SCC2-SCC4 adherin complex
